Organism: Beta vulgaris
Source: MapMan bin assignment (PLAZA 5.0)

Genes assigned to this bin (1):
- EL10Ac9g21015

MapMan bin: Cell cycle organisation > cell cycle control > cyclin-dependent regulation > cyclin-dependent protein kinase complex > scaffolding component CKS
Identifier: 13.1.1.2.8
Parent bin: Cell cycle organisation > cell cycle control > cyclin-dependent regulation > cyclin-dependent protein kinase complex
